Organism: Paraburkholderia antibiotica. Proteins placed by automatic annotation (unreviewed entries).

Member: aldose 1-epimerase (EC 5.1.3.3). Genes: HHL14_12445 (A0A7X9ZX40)
  alpha-D-glucose = beta-D-glucose [RHEA:10264]

Pathway: hexose metabolism (carbohydrate metabolism) in Paraburkholderia antibiotica.
